Protein lipoylation via endogenous pathway in Desulfosporosinus metallidurans

Class: Protein modification. Proteins placed by automatic annotation (unreviewed entries).

Sub-pathway: protein N(6)-(lipoyl)lysine from octanoyl-[acyl-carrier-protein]
Step 2 of 2: lipoyl synthase (EC 2.8.1.8). Genes: lipA (DSOL_1483, A0A1Q8QZD7)
  [[Fe-S] cluster scaffold protein carrying a second [4Fe-4S](2+) cluster] + N(6)-octanoyl-L-lysyl-[protein] + 2 oxidized [2Fe-2S]-[ferredoxin] + 2 S-adenosyl-L-methionine + 4 H(+) = [[Fe-S] cluster scaffold protein] + N(6)-[(R)-dihydrolipoyl]-L-lysyl-[protein] + 4 Fe(3+) + 2 hydrogen sulfide + 2 5'-deoxyadenosine + 2 L-methionine + 2 reduced [2Fe-2S]-[ferredoxin] [RHEA:16585]
Step 2 of 2: lipoyl synthase (EC 2.8.1.8); lipoyl(octanoyl) transferase (EC 2.3.1.181). Genes: lipA (DSOL_1524, A0A1Q8QYP0)
  [[Fe-S] cluster scaffold protein carrying a second [4Fe-4S](2+) cluster] + N(6)-octanoyl-L-lysyl-[protein] + 2 oxidized [2Fe-2S]-[ferredoxin] + 2 S-adenosyl-L-methionine + 4 H(+) = [[Fe-S] cluster scaffold protein] + N(6)-[(R)-dihydrolipoyl]-L-lysyl-[protein] + 4 Fe(3+) + 2 hydrogen sulfide + 2 5'-deoxyadenosine + 2 L-methionine + 2 reduced [2Fe-2S]-[ferredoxin] [RHEA:16585]
  octanoyl-[ACP] + L-lysyl-[protein] = N(6)-octanoyl-L-lysyl-[protein] + holo-[ACP] + H(+) [RHEA:17665]
